Propanoate metabolism in Muribaculaceae bacterium sp2 (metagenomic species pangenome msp_0653)
Subsystem of Gut microbiome atlas model msp_0653, a genome-scale metabolic model of Muribaculaceae bacterium sp2 (metagenomic species pangenome msp_0653). It holds 9 reactions.
The model file names no subsystems; reactions are grouped by the subsystem or pathway that their identifiers have in BiGG, VMH, KEGG or MetaCyc, so a group may be only a fragment of its pathway.

1. Propinol adenylate:CoA ligase (AMP-forming) (rxn00675), EC 6.2.1.1, 6.2.1.17
   CoA + Propionyladenylate -> AMP + Propionyl-CoA  (cytosol)

2. acetyl-CoA:phosphate acetyltransferase (rxn00670), EC 2.3.1.8
   Phosphate + H+ + Propionyl-CoA <-> CoA + Propionyl phosphate  (cytosol)

3. ATP:acetate phosphotransferase (rxn00985), EC 2.7.2.1, 2.7.2.15
   ADP + Propionyl phosphate -> ATP + H+ + Propionate  (cytosol)

4. Propanoyl-CoA:(acceptor) 2,3-oxidoreductase (rxn06691), EC 1.3.99.3
   Propionyl-CoA + Electron-transferring flavoprotein <-> Acrylyl-CoA + Reduced electron-transferring flavoprotein  (cytosol)

5. 2-oxobutanoate:ferredoxin 2-oxidoreductase (CoA-propanoylating) (rxn14178), EC 1.2.7.1, 1.2.7.2
   CoA + 2-Oxobutyrate + 2 Oxidizedferredoxin <-> CO2 + 2 H+ + Propionyl-CoA + 2 Reducedferredoxin  (cytosol)

6. Glycerone-phosphate phospho-lyase (rxn00748), EC 4.2.3.3
   Glycerone-phosphate -> Phosphate + H+ + 2-Oxopropanal  (cytosol)

7. Propanoate:CoA ligase (AMP-forming) (rxn00986), EC 6.2.1.1, 6.2.1.17
   PPi + Propionyladenylate -> ATP + H+ + Propionate  (cytosol)

8. Acetoacetyl-CoA:acetate CoA-transferase (rxn00990), EC 2.8.3.8
   Acetate + Acetoacetyl-CoA <-> Acetyl-CoA + Acetoacetate  (cytosol)

9. (2S,3R)-3-Hydroxybutane-1,2,3-tricarboxylate hydro-lyase (rxn03061), EC 4.2.1.99
   Methylisocitrate <-> H2O + cis-2-Methylaconitate  (cytosol)